Lipoic acid metabolism - Ixodes scapularis (black-legged tick)
KEGG pathway isc00785
Organism: Ixodes scapularis (black-legged tick) (Eukaryotes > Animals > other Arthropods > Chelicerates)
Derived from the reference map by orthology, which does not show that the pathway is active here.
Class: Metabolism > Metabolism of cofactors and vitamins

Glycine cleavage system (module M00621, partly present):
1) Glycine + Lipoylprotein <=> [Protein]-S8-aminomethyldihydrolipoyllysine + CO2 (R03425, EC 1.4.4.2). Catalysed by glycine cleavage system P protein (glycine dehydrogenase): 8052380.
2) [Protein]-S8-aminomethyldihydrolipoyllysine + Tetrahydrofolate <=> Dihydrolipoylprotein + 5,10-Methylenetetrahydrofolate + Ammonia. Reaction R04125. No gene is listed for this step.
3) Dihydrolipoylprotein <=> Lipoylprotein. Dihydrolipoylprotein + NAD+ <=> Lipoylprotein + NADH + H+ (R03815, EC 1.8.1.4). Catalysed by dihydrolipoyl dehydrogenase: 120850418.
4) From the substrate of step 2: Glycine + Tetrahydrofolate => Ammonia + 5,10-Methylenetetrahydrofolate. Glycine + Tetrahydrofolate + NAD+ <=> 5,10-Methylenetetrahydrofolate + Ammonia + CO2 + NADH + H+ (R01221, EC 1.4.1.27). Catalysed by glycine cleavage system P protein (glycine dehydrogenase): 8052380; dihydrolipoyl dehydrogenase: 120850418.

Further reactions:
  Pyruvate + Thiamin diphosphate => 2-(alpha-Hydroxyethyl)thiamine diphosphate. Pyruvate + Thiamin diphosphate <=> 2-(alpha-Hydroxyethyl)thiamine diphosphate + CO2 (R00014, EC 1.2.4.1). Catalysed by pyruvate dehydrogenase E1 component subunit alpha: 8053615; pyruvate dehydrogenase E1 component subunit beta: Pdhb (8033622).
  2-(alpha-Hydroxyethyl)thiamine diphosphate + Enzyme N6-(lipoyl)lysine <=> [Dihydrolipoyllysine-residue acetyltransferase] S-acetyldihydrolipoyllysine + Thiamin diphosphate (R03270, EC 1.2.4.1). Catalysed by pyruvate dehydrogenase E1 component subunit alpha: 8053615; pyruvate dehydrogenase E1 component subunit beta: Pdhb.
  Enzyme N6-(dihydrolipoyl)lysine <=> Enzyme N6-(lipoyl)lysine. Enzyme N6-(dihydrolipoyl)lysine + NAD+ <=> Enzyme N6-(lipoyl)lysine + NADH + H+ (R07618, EC 1.8.1.4). Catalysed by dihydrolipoyl dehydrogenase: 120850418.
  2-Oxoglutarate + Thiamin diphosphate => 3-Carboxy-1-hydroxypropyl-ThPP. 2-Oxoglutarate + Thiamin diphosphate <=> 3-Carboxy-1-hydroxypropyl-ThPP + CO2 (R00621, EC 1.2.4.2). Catalysed by 2-oxoglutarate dehydrogenase E1 component: Nc73EF (8028018).
  3-Carboxy-1-hydroxypropyl-ThPP + Enzyme N6-(lipoyl)lysine <=> [Dihydrolipoyllysine-residue succinyltransferase] S-succinyldihydrolipoyllysine + Thiamin diphosphate (R03316, EC 1.2.4.2). Catalysed by 2-oxoglutarate dehydrogenase E1 component: Nc73EF.
  Links Thiamin diphosphate + 3-Methyl-2-oxobutanoic acid and 2-Methyl-1-hydroxypropyl-ThPP. 3-Methyl-2-oxobutanoic acid + Thiamin diphosphate <=> 2-Methyl-1-hydroxypropyl-ThPP + CO2 (R07599, EC 1.2.4.4). Catalysed by 2-oxoisovalerate dehydrogenase E1 component subunit beta: BckdhB (8053605).
  Links 2-Methyl-1-hydroxypropyl-ThPP + Enzyme N6-(lipoyl)lysine and Thiamin diphosphate + [Dihydrolipoyllysine-residue (2-methylpropanoyl)transferase] S-(2-methylpropanoyl)dihydrolipoyllysine. 2-Methyl-1-hydroxypropyl-ThPP + Enzyme N6-(lipoyl)lysine <=> [Dihydrolipoyllysine-residue (2-methylpropanoyl)transferase] S-(2-methylpropanoyl)dihydrolipoyllysine + Thiamin diphosphate (R07600, EC 1.2.4.4). Catalysed by 2-oxoisovalerate dehydrogenase E1 component subunit beta: BckdhB.
  Links Thiamin diphosphate + 4-Methyl-2-oxopentanoate and 3-Methyl-1-hydroxybutyl-ThPP. 4-Methyl-2-oxopentanoate + Thiamin diphosphate <=> 3-Methyl-1-hydroxybutyl-ThPP + CO2 (R07601, EC 1.2.4.4). Catalysed by 2-oxoisovalerate dehydrogenase E1 component subunit beta: BckdhB.
  Links 3-Methyl-1-hydroxybutyl-ThPP + Enzyme N6-(lipoyl)lysine and Thiamin diphosphate + [Dihydrolipoyllysine-residue (2-methylpropanoyl)transferase] S-(3-methylbutanoyl)dihydrolipoyllysine. 3-Methyl-1-hydroxybutyl-ThPP + Enzyme N6-(lipoyl)lysine <=> [Dihydrolipoyllysine-residue (2-methylpropanoyl)transferase] S-(3-methylbutanoyl)dihydrolipoyllysine + Thiamin diphosphate (R07602, EC 1.2.4.4). Catalysed by 2-oxoisovalerate dehydrogenase E1 component subunit beta: BckdhB.
  Links Thiamin diphosphate + (S)-3-Methyl-2-oxopentanoic acid and 2-Methyl-1-hydroxybutyl-ThPP. (S)-3-Methyl-2-oxopentanoic acid + Thiamin diphosphate <=> 2-Methyl-1-hydroxybutyl-ThPP + CO2 (R07603, EC 1.2.4.4). Catalysed by 2-oxoisovalerate dehydrogenase E1 component subunit beta: BckdhB.
  Links 2-Methyl-1-hydroxybutyl-ThPP + Enzyme N6-(lipoyl)lysine and Thiamin diphosphate + [Dihydrolipoyllysine-residue (2-methylpropanoyl)transferase] S-(2-methylbutanoyl)dihydrolipoyllysine. 2-Methyl-1-hydroxybutyl-ThPP + Enzyme N6-(lipoyl)lysine <=> [Dihydrolipoyllysine-residue (2-methylpropanoyl)transferase] S-(2-methylbutanoyl)dihydrolipoyllysine + Thiamin diphosphate (R07604, EC 1.2.4.4). Catalysed by 2-oxoisovalerate dehydrogenase E1 component subunit beta: BckdhB.
